Pathway: Ubiquinone and other terpenoid-quinone biosynthesis - Microvirga lotononidis
KEGG pathway mld00130
Organism: Microvirga lotononidis (Prokaryotes > Bacteria > Alphaproteobacteria > Microvirga)
Genes are placed on KEGG's reference pathway by orthology. The organism may not use every step.
Class: Metabolism > Metabolism of cofactors and vitamins

[Ubiquinone biosynthesis, prokaryotes, chorismate (+ polyprenyl-PP) => ubiquinol (module M00117, partly present)]
(1) Chorismate <=> 4-Hydroxybenzoate. Reaction R01302. No gene is listed for this step.
(2) 4-Hydroxybenzoate + all-trans-Polyprenyl diphosphate => 4-Hydroxy-3-polyprenylbenzoate. all-trans-Polyprenyl diphosphate + 4-Hydroxybenzoate <=> 4-Hydroxy-3-polyprenylbenzoate + Diphosphate (R05000, EC 2.5.1.39). Catalysed by 4-hydroxybenzoate polyprenyltransferase: ubiA (U0023_02785).
(3) 4-Hydroxy-3-polyprenylbenzoate => 2-Polyprenylphenol. Reaction R04985. No gene is listed for this step.
(4) 2-Polyprenylphenol => 2-Polyprenyl-6-hydroxyphenol. Reaction R08768. No gene is listed for this step.
(5) 2-Polyprenyl-6-hydroxyphenol => 2-Polyprenyl-6-methoxyphenol. 2-Polyprenyl-6-hydroxyphenol + S-Adenosyl-L-methionine <=> 2-Polyprenyl-6-methoxyphenol + S-Adenosyl-L-homocysteine (R08769, EC 2.1.1.222). Catalysed by 2-polyprenyl-6-hydroxyphenyl methylase / 3-demethylubiquinone-9 3-methyltransferase: ubiG (U0023_10280).
(6) 2-Polyprenyl-6-methoxyphenol => 2-Methoxy-6-all-trans-polyprenyl-1,4-benzoquinol. 2-Polyprenyl-6-methoxyphenol + Oxygen <=> 2-Methoxy-6-all-trans-polyprenyl-1,4-benzoquinol + H2O (R12658, EC 1.14.13.-). Catalysed by 2-octaprenyl-6-methoxyphenol hydroxylase: U0023_19595, U0023_08045.
(7) 2-Methoxy-6-all-trans-polyprenyl-1,4-benzoquinol => 5-Methoxy-2-methyl-3-(all-trans-polyprenyl)benzene-1,4-diol. S-Adenosyl-L-methionine + 2-Methoxy-6-all-trans-polyprenyl-1,4-benzoquinol <=> S-Adenosyl-L-homocysteine + 5-Methoxy-2-methyl-3-(all-trans-polyprenyl)benzene-1,4-diol (R09737, EC 2.1.1.201). Catalysed by demethylmenaquinone methyltransferase / 2-methoxy-6-polyprenyl-1,4-benzoquinol methylase: ubiE (U0023_07595).
(8) 5-Methoxy-2-methyl-3-(all-trans-polyprenyl)benzene-1,4-diol => 3-Demethylubiquinol. Reaction R12067. No gene is listed for this step.
(9) 3-Demethylubiquinol => Ubiquinol. S-Adenosyl-L-methionine + 3-Demethylubiquinol <=> S-Adenosyl-L-homocysteine + Ubiquinol (R12657, EC 2.1.1.64). Catalysed by 2-polyprenyl-6-hydroxyphenyl methylase / 3-demethylubiquinone-9 3-methyltransferase: ubiG.

[Further reactions]
- Demethylmenaquinol => Menaquinol. Demethylmenaquinol + S-Adenosyl-L-methionine <=> Menaquinol + S-Adenosyl-L-homocysteine (R09736, EC 2.1.1.163). Catalysed by demethylmenaquinone methyltransferase / 2-methoxy-6-polyprenyl-1,4-benzoquinol methylase: ubiE.
- Phylloquinone => Phylloquinol. Phylloquinone + NADH + H+ <=> Phylloquinol + NAD+ (R03816, EC 1.6.5.2). Catalysed by NAD(P)H dehydrogenase (quinone): U0023_24635; NAD(P)H dehydrogenase (quinone): wrbA (U0023_20850), wrbA (U0023_14935).
- Menaquinone => Menaquinol. Menaquinone + H+ + NADH <=> Menaquinol + NAD+ (R02964, EC 1.6.5.2). Catalysed by NAD(P)H dehydrogenase (quinone): U0023_24635; NAD(P)H dehydrogenase (quinone): wrbA.
- 3-(4-Hydroxyphenyl)pyruvate => Homogentisate. 3-(4-Hydroxyphenyl)pyruvate + Oxygen <=> Homogentisate + CO2 (R02521, EC 1.13.11.27). Catalysed by 4-hydroxyphenylpyruvate dioxygenase: hppD (U0023_00390).
- 2-Polyprenyl-6-methoxyphenol + Oxygen <=> 2-Polyprenyl-6-methoxy-1,4-benzoquinone + H2O (R08773, EC 1.14.13.-). Catalysed by 2-octaprenyl-6-methoxyphenol hydroxylase: U0023_19595, U0023_08045.
- 2-Polyprenyl-6-methoxy-1,4-benzoquinone + S-Adenosyl-L-methionine <=> 2-Polyprenyl-3-methyl-6-methoxy-1,4-benzoquinone + S-Adenosyl-L-homocysteine (R08774). Catalysed by demethylmenaquinone methyltransferase / 2-methoxy-6-polyprenyl-1,4-benzoquinol methylase: ubiE.
